Cobalamine/B12 biosynthesis in Evansella cellulosilytica DSM 2522

Genome GCF_000177235.2 (Bacilli); 3 of 24 orthologous groups present.

- CysG, Uroporphyrinogen-III C-methyltransferase (COG0007; EC 2.1.1.107): BCELL_RS01370 (WP_013486877.1, 474 aa), BCELL_RS04480 (WP_013487493.1, 261 aa), BCELL_RS16530 (WP_013489922.1, 270 aa)
  uroporphyrinogen III + 2 S-adenosyl-L-methionine = precorrin-2 + 2 S-adenosyl-L-homocysteine + H(+)
- PduO, Cob(II)alamin adenosyltransferase (COG2096; EC 2.5.1.17): BCELL_RS09175 (WP_013488424.1, 185 aa)
  (1) 2 cob(II)alamin + reduced [electron-transfer flavoprotein] + 2 ATP = 2 adenosylcob(III)alamin + 2 triphosphate + oxidized [electron-transfer flavoprotein] + 3 H(+). (2) 2 cob(II)yrinate a,c diamide + reduced [electron-transfer flavoprotein] + 2 ATP = 2 adenosylcob(III)yrinate a,c-diamide + 2 triphosphate + oxidized [electron-transfer flavoprotein] + 3 H(+)
- SirB, Sirohydrochlorin ferrochelatase (COG2138; EC 4.99.1.3): BCELL_RS04485 (WP_013487494.1, 253 aa)
  (1) Co-sirohydrochlorin + 2 H(+) = sirohydrochlorin + Co(2+). (2) Co-precorrin-2 + 3 H(+) = precorrin-2 + Co(2+)
Not found in this genome: CobF (COG2243), CobJ (COG1010), CobM (COG2875), CobK (COG2099), CobL (COG2241), CobL (COG2242), CobH (COG2082), CobB (COG1797), CobN (COG1429), CobT2 (COG4547), BtuR (COG2109), CobQ (COG1492), CbiB (COG1270), CobY (COG2266), CobU (COG2087), CobS (COG0368), CbiK (COG4822), CbiG (COG2073), CbiD (COG1903), CobT (COG2038), CbiZ (COG1865)
